Citrate cycle (TCA cycle) - Oleidesulfovibrio alaskensis
KEGG pathway dde00020
Organism: Oleidesulfovibrio alaskensis (Prokaryotes > Bacteria > Thermodesulfobacteriota > Oleidesulfovibrio)
Derived from the reference map by orthology, which does not show that the pathway is active here.
Class: Metabolism > Carbohydrate metabolism

Citrate cycle, first carbon oxidation, oxaloacetate => 2-oxoglutarate (module M00010, complete in this genome)
(1) Oxaloacetate + Acetyl-CoA <=> Citrate. Citrate + CoA <=> Acetyl-CoA + H2O + Oxaloacetate (R00351, EC 2.3.3.3). Catalysed by citrate (Re)-synthase: Dde_0520.
(2) Citrate <=> Isocitrate. Citrate <=> cis-Aconitate + H2O (R01325, EC 4.2.1.3). Catalysed by aconitate hydratase: Dde_1406. Then: Isocitrate <=> cis-Aconitate + H2O (R01900, EC 4.2.1.3). Catalysed by aconitate hydratase: Dde_1406. Alternatively: Citrate <=> Isocitrate (R01324, EC 4.2.1.3). Catalysed by aconitate hydratase: Dde_1406.
(3) Isocitrate => 2-Oxoglutarate. Isocitrate + NADP+ <=> Oxalosuccinate + NADPH + H+ (R01899, EC 1.1.1.42). Catalysed by isocitrate dehydrogenase: Dde_3476. Then: Oxalosuccinate <=> 2-Oxoglutarate + CO2 (R00268, EC 1.1.1.42). Catalysed by isocitrate dehydrogenase: Dde_3476. Alternatively: Isocitrate + NADP+ <=> 2-Oxoglutarate + CO2 + NADPH + H+ (R00267, EC 1.1.1.42). Catalysed by isocitrate dehydrogenase: Dde_3476.

Citrate cycle (TCA cycle, Krebs cycle) (module M00009, partly present)
(1) Acetyl-CoA + Oxaloacetate <=> Citrate. Reaction R00351 (Dde_0520), as in step 1 of module M00010.
(2) Citrate <=> Isocitrate. Reaction R01325 (Dde_1406), as in step 2 of module M00010. Then: Reaction R01900 (Dde_1406), as in step 2 of module M00010. Alternatively: Reaction R01324 (Dde_1406), as in step 2 of module M00010.
(3) Isocitrate => 2-Oxoglutarate. Reaction R01899 (Dde_3476), as in step 3 of module M00010. Then: Reaction R00268 (Dde_3476), as in step 3 of module M00010. Alternatively: Reaction R00267 (Dde_3476), as in step 3 of module M00010.
(4) 2-Oxoglutarate + Enzyme N6-(lipoyl)lysine => [Dihydrolipoyllysine-residue succinyltransferase] S-succinyldihydrolipoyllysine. Reaction R00621 then R03316 or R01700. No gene is listed for this step.
(5) [Dihydrolipoyllysine-residue succinyltransferase] S-succinyldihydrolipoyllysine <=> Succinyl-CoA + Enzyme N6-(dihydrolipoyl)lysine. Reaction R02570. No gene is listed for this step.
(6) Enzyme N6-(dihydrolipoyl)lysine <=> Enzyme N6-(lipoyl)lysine. Enzyme N6-(dihydrolipoyl)lysine + NAD+ <=> Enzyme N6-(lipoyl)lysine + NADH + H+ (R07618, EC 1.8.1.4). Catalysed by dihydrolipoyl dehydrogenase: Dde_1690.
Alternative to steps 4-5: 2-Oxoglutarate <=> Succinyl-CoA. 2 Reduced ferredoxin + Succinyl-CoA + CO2 + 2 H+ <=> 2 Oxidized ferredoxin + 2-Oxoglutarate + CoA (R01197, EC 1.2.7.11, 1.2.7.3). Catalysed by 2-oxoglutarate/2-oxoacid ferredoxin oxidoreductase subunit alpha: Dde_0044, Dde_1639, Dde_1792; 2-oxoglutarate/2-oxoacid ferredoxin oxidoreductase subunit beta: Dde_1638, Dde_0045, Dde_1793; 2-oxoglutarate ferredoxin oxidoreductase subunit delta: Dde_0043, Dde_4026; 2-oxoglutarate ferredoxin oxidoreductase subunit gamma: Dde_1637, Dde_0046.
(7) Succinyl-CoA <=> Succinate. ATP + Succinate + CoA <=> ADP + Orthophosphate + Succinyl-CoA (R00405, EC 6.2.1.5). Catalysed by succinyl-CoA synthetase alpha subunit: Dde_2334.
(8) Succinate <=> Fumarate. Quinone + Succinate <=> Hydroquinone + Fumarate (R02164, EC 1.3.5.1). Catalysed by succinate dehydrogenase flavoprotein subunit: Dde_1257; succinate dehydrogenase iron-sulfur subunit: Dde_1256; succinate dehydrogenase subunit C: Dde_1258.
(9) Fumarate <=> (S)-Malate. (S)-Malate <=> Fumarate + H2O (R01082, EC 4.2.1.2). Catalysed by fumarate hydratase subunit alpha: Dde_1255, Dde_3639; fumarate hydratase subunit beta: Dde_3638, Dde_1254; fumarate hydratase, class II: Dde_0240.
(10) (S)-Malate => Oxaloacetate. Reaction R00342 or R00361. No gene is listed for this step.

Further reactions
Pyruvate <=> Acetyl-CoA. 2 Reduced ferredoxin + Acetyl-CoA + CO2 + 2 H+ <=> 2 Oxidized ferredoxin + Pyruvate + CoA (R01196, EC 1.2.7.1, 1.2.7.11). Catalysed by 2-oxoglutarate/2-oxoacid ferredoxin oxidoreductase subunit alpha: Dde_0044, Dde_1639, Dde_1792; 2-oxoglutarate/2-oxoacid ferredoxin oxidoreductase subunit beta: Dde_1638, Dde_0045, Dde_1793; pyruvate-ferredoxin/flavodoxin oxidoreductase: Dde_3237.
Pyruvate => Oxaloacetate. ATP + Pyruvate + HCO3- <=> ADP + Orthophosphate + Oxaloacetate (R00344, EC 6.4.1.1). Catalysed by pyruvate carboxylase: Dde_2081.

Modules complete in this genome
Citrate cycle, first carbon oxidation, oxaloacetate => 2-oxoglutarate (M00010)
Pyruvate oxidation, pyruvate => acetyl-CoA (M00307)
